Pentose phosphate pathway in Pseudoroseicyclus tamaricis

Class: Carbohydrate degradation. Proteins placed by automatic annotation (unreviewed entries).

Sub-pathway: D-ribose 5-phosphate from D-ribulose 5-phosphate (non-oxidative stage)
Step 1 of 1: ribose-5-phosphate isomerase (EC 5.3.1.6). Genes: rpiA (GZA08_13305, A0A6B2JKE7)
  aldehydo-D-ribose 5-phosphate = D-ribulose 5-phosphate [RHEA:14657]

Sub-pathway: D-glyceraldehyde 3-phosphate and beta-D-fructose 6-phosphate from D-ribose 5-phosphate and D-xylulose 5-phosphate (non-oxidative stage)
Step 2 of 3: transaldolase (EC 2.2.1.2). Genes: fsa (GZA08_12890, A0A6B2JK67)
  D-sedoheptulose 7-phosphate + D-glyceraldehyde 3-phosphate = D-erythrose 4-phosphate + beta-D-fructose 6-phosphate [RHEA:17053]

Sub-pathway: D-ribulose 5-phosphate from D-glucose 6-phosphate (oxidative stage)
Step 1 of 3: glucose-6-phosphate dehydrogenase (NADP(+)) (EC 1.1.1.49); glucose-6-phosphate dehydrogenase [NAD(P)(+)] (EC 1.1.1.363). Genes: zwf (GZA08_07475, A0A6B2JVY3)
  D-glucose 6-phosphate + NADP(+) = 6-phospho-D-glucono-1,5-lactone + NADPH + H(+) [RHEA:15841]
Step 2 of 3: 6-phosphogluconolactonase (EC 3.1.1.31). Genes: pgl (GZA08_07480, A0A6B2JS41)
  6-phospho-D-glucono-1,5-lactone + H2O = 6-phospho-D-gluconate + H(+) [RHEA:12556]
Step 3 of 3: phosphogluconate dehydrogenase (NADP(+)-dependent, decarboxylating) (EC 1.1.1.44). Genes: gndA (GZA08_15535, A0A6B2JLF4)
  6-phospho-D-gluconate + NADP(+) = D-ribulose 5-phosphate + CO2 + NADPH [RHEA:10116]
